Pyruvate oxidation in Flagellatimonas centrodinii R2A-3

Genome GCF_016918765.2 (Gammaproteobacteria); 2 of 10 orthologous groups present.

- AceF, Pyruvate/2-oxoglutarate dehydrogenase complex, dihydrolipoamide acyltransferase (E2) component (COG0508; EC 2.3.1.12): JN531_RS08065 (WP_228348354.1, 551 aa), JN531_RS15465 (WP_228349749.1, 412 aa)
- AceE, Pyruvate dehydrogenase complex, dehydrogenase (E1) component (COG2609; EC 1.2.4.1): JN531_RS08060 (WP_228348353.1, 893 aa)
Not found in this genome: AcoB (COG0022), PorA (COG0674), PorB (COG1013), PorG (COG1014), AcoA (COG1071), PorD (COG1144), PflD (COG1882), PDC1 (COG3961)
